A KEGG organism pathway
Organism: Pimelobacter simplex (Prokaryotes > Bacteria > Actinomycetota > Pimelobacter)
Derived from the reference map by orthology, which does not show that the pathway is active here.

Reactions
- UDP-glucose <=> UDP-glucuronate. UDP-glucose + H2O + 2 NAD+ <=> UDP-glucuronate + 2 NADH + 2 H+ (R00286, EC 1.1.1.22). Catalysed by UDPglucose 6-dehydrogenase: KR76_22540.
- Xylitol <=> D-Xylulose. Xylitol + NAD+ <=> D-Xylulose + NADH + H+ (R01896, EC 1.1.1.14). Catalysed by L-iditol 2-dehydrogenase: KR76_07765.
- D-Glucose 1-phosphate => UDP-glucose. UTP + D-Glucose 1-phosphate <=> Diphosphate + UDP-glucose (R00289, EC 2.7.7.9). Catalysed by UTP--glucose-1-phosphate uridylyltransferase: KR76_05055.
- 2,5-Dioxopentanoate => 2-Oxoglutarate. 2,5-Dioxopentanoate + NADP+ + H2O <=> 2-Oxoglutarate + NADPH + H+ (R00264, EC 1.2.1.26). Catalysed by 2,5-dioxopentanoate dehydrogenase: KR76_03115.
- 2-Dehydro-3-deoxy-D-gluconate <=> (4S)-4,6-Dihydroxy-2,5-dioxohexanoate. 2-Dehydro-3-deoxy-D-gluconate + NAD+ <=> (4S)-4,6-Dihydroxy-2,5-dioxohexanoate + NADH + H+ (R01542, EC 1.1.1.127). Catalysed by 2-dehydro-3-deoxy-D-gluconate 5-dehydrogenase: KR76_22195.
- D-Ribulose 5-phosphate <=> D-Xylulose 5-phosphate (R01529, EC 5.1.3.1). Catalysed by ribulose-phosphate 3-epimerase: KR76_14525.
- D-Ribitol 5-phosphate <=> D-Ribulose 5-phosphate. D-Ribitol 5-phosphate + NADP+ <=> D-Ribulose 5-phosphate + NADPH + H+ (R01525, EC 1.1.1.405). Catalysed by ribitol-5-phosphate 2-dehydrogenase (NADP+) / D-ribitol-5-phosphate cytidylyltransferase: KR76_03415.
- D-Ribulose 1-phosphate <=> Glycerone phosphate + Glycolaldehyde (R12696, EC 4.1.2.17). Catalysed by L-fuculose-phosphate aldolase: KR76_01285.
- D-Ribitol 5-phosphate <=> CDP-ribitol. CTP + D-Ribitol 5-phosphate <=> Diphosphate + CDP-ribitol (R02921, EC 2.7.7.40). Catalysed by ribitol-5-phosphate 2-dehydrogenase (NADP+) / D-ribitol-5-phosphate cytidylyltransferase: KR76_03415.

The pathway described above: Pentose and glucuronate interconversions - Pimelobacter simplex
KEGG pathway psim00040
Class: Metabolism > Carbohydrate metabolism
